Organism: Mus musculus (translated from human by orthology)

Regulation collected from pathway and interaction resources:
1. Transcription factors without a cited paper, each regulates transcription of [this gene product]: Stat1 [KEGG, PAZAR, DoRothEA confidence A]
2. Binding partners, no direction known: Cep70 [HuRI, IntAct; PMID 25416956, 31515488, 32296183]; Mdfi [HuRI, IntAct; PMID 21516116, 25416956, 32296183]; Mtus2 [HuRI, IntAct; PMID 21516116, 25416956, 31515488]; Ndel1 [HuRI, IntAct; PMID 25416956, 32296183]; Trim41 [HuRI, IntAct; PMID 25416956, 31515488, 32296183]; Zc4h2 [HuRI, IntAct; PMID 25416956, 31515488, 32296183]

Target: Zfp617
Identifier: D3Z0X4